Organism: Chlamydomonas reinhardtii
Source: MapMan bin assignment (MapMan 3, JGI v5.5)

Lightreaction (1):
CHLRE_03g199535v5

MapMan bin: RNA > regulation of transcription > unclassified;RNA > regulation of transcription > heat-shock transcription factor family (HSF);PS
Parent bin: RNA > regulation of transcription > unclassified;RNA > regulation of transcription
Child terms with annotated genes: RNA > regulation of transcription > unclassified;RNA > regulation of transcription > heat-shock transcription factor family (HSF);PS > lightreaction (1)
